Thiamine diphosphate biosynthesis in Candidatus Termititenax aidoneus

Class: Cofactor biosynthesis. Proteins placed by automatic annotation (unreviewed entries).

Sub-pathway: thiamine phosphate from 4-amino-2-methyl-5-diphosphomethylpyrimidine and 4-methyl-5-(2-phosphoethyl)-thiazole
Step 1 of 1: thiamine phosphate synthase (EC 2.5.1.3). Genes: thiE (NO1_0735, A0A388TC46)
  2-[(2R,5Z)-2-carboxy-4-methylthiazol-5(2H)-ylidene]ethyl phosphate + 4-amino-2-methyl-5-(diphosphooxymethyl)pyrimidine + 2 H(+) = thiamine phosphate + CO2 + diphosphate [RHEA:47844]
  2-(2-carboxy-4-methylthiazol-5-yl)ethyl phosphate + 4-amino-2-methyl-5-(diphosphooxymethyl)pyrimidine + 2 H(+) = thiamine phosphate + CO2 + diphosphate [RHEA:47848]
  4-methyl-5-(2-phosphooxyethyl)-thiazole + 4-amino-2-methyl-5-(diphosphooxymethyl)pyrimidine + H(+) = thiamine phosphate + diphosphate [RHEA:22328]

Not placed at a step:
Member: thiazole synthase (EC 2.8.1.10). Genes: thiG (NO1_0736, A0A388TA92)
  [ThiS sulfur-carrier protein]-C-terminal-Gly-aminoethanethioate + 2-iminoacetate + 1-deoxy-D-xylulose 5-phosphate = [ThiS sulfur-carrier protein]-C-terminal Gly-Gly + 2-[(2R,5Z)-2-carboxy-4-methylthiazol-5(2H)-ylidene]ethyl phosphate + 2 H2O + H(+) [RHEA:26297]
